Organism: Winogradskyella aurantia. Proteins placed by automatic annotation (unreviewed entries).

Sub-pathway: XMP from IMP
Step 1 of 1: IMP dehydrogenase (EC 1.1.1.205). Genes: guaB (CA834_12145, A0A265UQY5)
  IMP + NAD(+) + H2O = XMP + NADH + H(+) [RHEA:11708]

Pathway: XMP biosynthesis via de novo pathway (purine metabolism) in Winogradskyella aurantia.
